Organism: Spirodela polyrhiza
Source: MapMan bin assignment (MapMan store resource 545)

Genes assigned to this bin (1):
- spipo8g0029200

MapMan bin: Phytohormone action > ethylene > perception and signal transduction > signal transducer (EIN2)
Identifier: 11.5.2.5
Parent bin: Phytohormone action > ethylene > perception and signal transduction
